Linoleic acid metabolism - Bos mutus (wild yak)
KEGG pathway bom00591
Organism: Bos mutus (wild yak) (Eukaryotes > Animals > Mammals > Artiodactyla)
Projected from a reference pathway through KEGG orthologs, so not all of it need apply to this organism.
Class: Metabolism > Lipid metabolism

Reactions
- Phosphatidylcholine => Linoleate. Phosphatidylcholine + H2O <=> 1-Acyl-sn-glycero-3-phosphocholine + Linoleate (R07064, EC 3.1.1.4). Catalysed by secretory phospholipase A2: PLA2G10 (102265754), PLA2G1B (102266640), PLA2G2F (102275072), 102275361, PLA2G5 (102275649), 102275927, 102276213, PLA2G2E (102276506), PLA2G2C (102278743), 102279020, 102279309, PLA2G3 (102283735), PLA2G12B (102283824), PLA2G12A (102287614); phospholipase B1, membrane-associated: PLB1 (102269942); cytosolic phospholipase A2: PLA2G4A (102271639), PLA2G4B (102282019), PLA2G4E (102282579), PLA2G4D (102282862), PLA2G4F (102283142); calcium-independent phospholipase A2: PLA2G6 (102285524); HRAS-like suppressor 3: 102272527, 102272818, PLAAT3 (102282352), 102283673, 102284880.
- Linoleate => (9Z,11E)-(13S)-13-Hydroperoxyoctadeca-9,11-dienoic acid. Linoleate + Oxygen <=> (9Z,11E)-(13S)-13-Hydroperoxyoctadeca-9,11-dienoic acid (R03626, EC 1.13.11.33). Catalysed by arachidonate 15-lipoxygenase: 102285373, ALOX15 (102285661).
- Linoleate => 9(10)-EpOME. Linoleate + Oxygen + NADPH + H+ <=> 9(10)-EpOME + NADP+ + H2O (R07055, EC 1.14.14.1, 1.14.14.-). Catalysed by cytochrome P450 family 1 subfamily A2: CYP1A2 (102280158); cytochrome P450 family 2 subfamily C: 102266046, 102266325, 102268262, 102279786, 102280731, 102282716, 102285833; cytochrome P450 family 2 subfamily E1: CYP2E1 (102281471); cytochrome P450 family 2 subfamily J: 102267400, 102279546, 102283844, 102284389; cytochrome P450 family 3 subfamily A: 102284132, 102284405, 102284686, 102284966.
- Linoleate => 12(13)-EpOME. Linoleate + Oxygen + NADPH + H+ <=> 12(13)-EpOME + NADP+ + H2O (R07056, EC 1.14.14.1, 1.14.14.-). Catalysed by cytochrome P450 family 1 subfamily A2: CYP1A2; cytochrome P450 family 2 subfamily C: 102266046, 102266325, 102268262, 102279786, 102280731, 102282716, 102285833; cytochrome P450 family 2 subfamily E1: CYP2E1; cytochrome P450 family 2 subfamily J: 102267400, 102279546, 102283844, 102284389; cytochrome P450 family 3 subfamily A: 102284132, 102284405, 102284686, 102284966.
